One subsystem of Path2Models BMID000000140817, a genome-scale metabolic model of Pseudomonas brassicacearum (strain NFM421): 10 reactions and 26 genes.
The model assigns no subsystems; reactions are grouped by the KEGG pathway of their KEGG reaction, so a group may be only a fragment of its pathway. Arrows are two-way because the pipeline did not curate directions.

1. R07765, EC 1.3.1.93
   H(+) + NADH(2-) + (2E)-Octadecenoyl-[acp] ⇌ Octadecanoyl-[acyl-carrier protein] + NAD(+)  (intracellular)
   Genes: PSEBR_a3293
   KEGG R07765

2. R07764, EC 4.2.1.134
   H2O + (2E)-Octadecenoyl-[acp] ⇌ 3-Hydroxyoctadecanoyl-[acp]  (intracellular)
   Genes: PSEBR_a1076
   KEGG R07764

3. R07763, EC 1.1.1.100
   H(+) + 3-Oxostearoyl-[acp] + NADPH ⇌ 3-Hydroxyoctadecanoyl-[acp] + NADP(+)  (intracellular)
   Genes: PSEBR_a2058 or PSEBR_a2176 or PSEBR_a2177 or PSEBR_a271 or PSEBR_a2728 or PSEBR_a2885 or PSEBR_a3969 or PSEBR_a4051 or PSEBR_a4378 or PSEBR_a441 or PSEBR_a651
   KEGG R07763

4. R07759, EC 1.1.1.-, 1.1.1.211, 1.1.1.330
   H(+) + 3-oxooctadecanoyl-CoA(4-) + NADPH ⇌ 3-hydroxyoctadecanoyl-CoA(4-) + NADP(+)  (intracellular)
   Genes: PSEBR_a2058 or PSEBR_a2176 or PSEBR_a2177 or PSEBR_a271 or PSEBR_a2728 or PSEBR_a2885 or PSEBR_a3969 or PSEBR_a4051 or PSEBR_a4378 or PSEBR_a441 or PSEBR_a651
   KEGG R07759

5. R07762, EC 2.3.1.179, 2.3.1.199, 2.3.1.41
   CO(2) + 3-Oxostearoyl-[acp] + holo-[acyl-carrier protein] ⇌ carboxyacetyl-[acyl-carrier protein] + palmitoyl-[acyl-carrier protein]  (intracellular)
   Genes: PSEBR_a3062 or PSEBR_a4049 or PSEBR_a440 or PSEBR_a2889 or PSEBR_a4124 or PSEBR_a443
   KEGG R07762

6. R07951, EC 4.2.1.-
   H2O + (2E,6Z,9Z,12Z,15Z,18Z)-Tetracosahexa-2,6,9,12,15,18-enoyl-CoA ⇌ (6Z,9Z,12Z,15Z,18Z)-3-Hydroxytetracosapenta-6,9,12,15,18-enoyl-CoA  (intracellular)
   Genes: PSEBR_a1747 or PSEBR_a4005
   KEGG R07951

7. Palmitoyl-CoA hydrolase, EC 3.1.2.2, 3.1.2.22
   H2O + palmitoyl-CoA ⇌ H(+) + palmitate + CoA  (intracellular)
   Genes: PSEBR_a116 or PSEBR_a4917 or PSEBR_c2g32 or PSEBR_a1230 or PSEBR_a1231
   KEGG R01274

8. Stearoyl-CoA hydrolase, EC 3.1.2.2, 3.1.2.20
   H2O + stearoyl-CoA(4-) ⇌ H(+) + CoA + stearate  (intracellular)
   Genes: PSEBR_a4917 or PSEBR_c2g32
   KEGG R08174

9. Oleoyl-CoA hydrolase, EC 3.1.2.-, 3.1.2.2, 3.1.2.20
   H2O + oleoyl-CoA(4-) ⇌ H(+) + CoA + oleate  (intracellular)
   Genes: PSEBR_a4917 or PSEBR_c2g32
   KEGG R08176

10. R07935, EC 4.2.1.-, 4.2.1.74
   H2O + (2E,6Z,9Z,12Z,15Z,18Z,21Z)-Tetracosahepta-2,6,9,12,15,18,21-enoyl- CoA ⇌ (6Z,9Z,12Z,15Z,18Z,21Z)-3-Hydroxytetracosahexa-6,9,12,15,18,21- enoyl-CoA  (intracellular)
   Genes: PSEBR_a1747 or PSEBR_a4005
   KEGG R07935

Genes: PSEBR_a3293, PSEBR_a1076, PSEBR_a3062, PSEBR_a4049, PSEBR_a440, PSEBR_a2889, PSEBR_a4124, PSEBR_a443, PSEBR_a2058, PSEBR_a2176, PSEBR_a2177, PSEBR_a271, PSEBR_a2728, PSEBR_a2885, PSEBR_a3969, PSEBR_a4051, PSEBR_a4378, PSEBR_a441, PSEBR_a651, PSEBR_a1747, PSEBR_a4005, PSEBR_a116, PSEBR_a4917, PSEBR_c2g32, PSEBR_a1230, PSEBR_a1231

Subsystem: Biosynthesis of unsaturated fatty acids